Organism: Zea mays NC350
Source: MaizeGDB_E2P2_NC350 E2P2 pathway table (computationally predicted pathway/genome database)

Reactions in order:
1. L-cysteinylglycine + H2O => L-cysteine + glycine (EC 3.4.13.18)
   no enzyme is linked to this step in the database
   follows step 5
2. 5-oxo-L-proline + 2 H2O + ATP => H+ + L-glutamate + phosphate + ADP (EC 3.5.2.9)
   enzyme: 5-oxoprolinase (ATP-hydrolyzing), encoded by Zm00036ab021520
   follows step 6
3. L-glutamate + L-cysteine + ATP => γ-L-glutamyl-L-cysteine + ADP + phosphate + H+ (EC 6.3.2.2)
   enzyme: glutamate--cysteine ligase, encoded by Zm00036ab241630, Zm00036ab273440, Zm00036ab366090
4. glycine + γ-L-glutamyl-L-cysteine + ATP => glutathione + ADP + phosphate + H+ (EC 6.3.2.3)
   enzyme: glutathione synthase, encoded by Zm00036ab090740, Zm00036ab118300, Zm00036ab118340, Zm00036ab118360, Zm00036ab118390, Zm00036ab118410, Zm00036ab118420, Zm00036ab118450, Zm00036ab118470, Zm00036ab118520, Zm00036ab118530, Zm00036ab118590, Zm00036ab130140, Zm00036ab141680, Zm00036ab264650, Zm00036ab449260, Zm00036ab449310, Zm00036ab449330
5. glutathione + a proteinogenic amino acid => an α-(γ-L-glutamyl)-L-amino acid + L-cysteinylglycine (EC 2.3.2.2)
   enzyme: gamma-glutamyltransferase, encoded by Zm00036ab083400, Zm00036ab121260, Zm00036ab307610, Zm00036ab346460
6. an α-(γ-L-glutamyl)-L-amino acid => an L-amino acid + 5-oxo-L-proline (EC 4.3.2.9)
   enzyme: gamma-glutamylcyclotransferase, encoded by Zm00036ab011180, Zm00036ab039700, Zm00036ab103610, Zm00036ab164540, Zm00036ab170550, Zm00036ab209390, Zm00036ab210900, Zm00036ab246860, Zm00036ab253830, Zm00036ab324440, Zm00036ab435710, Zm00036ab436170

Genes (38): Zm00036ab021520, Zm00036ab241630, Zm00036ab273440, Zm00036ab366090, Zm00036ab090740, Zm00036ab118300, Zm00036ab118340, Zm00036ab118360, Zm00036ab118390, Zm00036ab118410, Zm00036ab118420, Zm00036ab118450, Zm00036ab118470, Zm00036ab118520, Zm00036ab118530, Zm00036ab118590, Zm00036ab130140, Zm00036ab141680, Zm00036ab264650, Zm00036ab449260, Zm00036ab449310, Zm00036ab449330, Zm00036ab083400, Zm00036ab121260, Zm00036ab307610, Zm00036ab346460, Zm00036ab011180, Zm00036ab039700, Zm00036ab103610, Zm00036ab164540, Zm00036ab170550, Zm00036ab209390, Zm00036ab210900, Zm00036ab246860, Zm00036ab253830, Zm00036ab324440, Zm00036ab435710, Zm00036ab436170

This is the pathway γ-glutamyl cycle

Identifier: PWY-4041
Synonyms: glutathione metabolism
Pathway class: Reductant Biosynthesis
Sub-pathways: glutathione biosynthesis
Evidence in the reference record: computational

Summary (from the reference record of this pathway):
General background: The γ-glutamyl cycle has long been regarded as a glutathione-dependent amino acid transport system across membranes into cells such as L-cysteine, L-methionine, and L-glutamine [PMID 5274454]. Others have considered the cycle as a producer of extracellular signals, i.e. gamma-glutamyl amino acids, that are converted, for example to 5-oxoproline, which activates uptake and/or metabolism of amino acids [PMID 2575355]. In either case it has been demonstrated that the γ-glutamyl cycle links the intracellular glutathione biosynthesis and the consumption of glutathione, which represents the major thiol and reductant in eukaryotic organisms. About the pathway: The first step in the cycle comprises the formation of γ-glutamyl amino acids by cleaving the γ-peptide bond between glutamate and cysteine. The enzyme(s), i.e. γ-glutamyltransferase (GGT - syn. γ-glutamyl transpeptidase, EC 2.3.2.2) has been identified and partially characterized in Arabidopsis thaliana. It has been shown that the two identified genes encoding GGT are differentially expressed indicating variant functions in special tissues [PMID 17316175]. The following steps catalyzed by γ-glutamylcyclotransferase and 5-oxoprolinase producing 5-oxoproline and L-glutamate, respectively. Those enzymes have not yet been characterized in Arabidopsis, but have been shown to be present in plants [PMID 9601076] [PMID 7445678] [PMID 16660609] [PMID 11302195]. The final steps to close the cycle are carried out by glutamate-cysteine ligase and glutathione-synthase. The formation of the amide linkage between cycsteine and glutamate is catalyzed by the glutamate-cysteine ligase; the reaction has been regarded as rate-limiting step in the formation of glutathione and was characterized in Arabidopsis thaliana [PMID 1112810] [PMID 7937837]. Glutathione synthetase is a physiological dimer and catalyzes the ATP-dependent conversion of L-γ-glutamylcysteine to glutathione. The enzyme has been found and characterized in Arabidopsis confirming its molecular function by recombinant expressed protein and functional complementation of glutathione synthase deficient heterologous organisms [PMID 8612643] [PMID 8914526] [PMID 15302873].
